Riboflavin metabolism - Bacillus amyloliquefaciens XH7
KEGG pathway bxh00740
Organism: Bacillus amyloliquefaciens XH7 (Prokaryotes > Bacteria > Bacilli > Bacillus)
Derived from the reference map by orthology, which does not show that the pathway is active here.
Class: Metabolism > Metabolism of cofactors and vitamins

Riboflavin biosynthesis, plants and bacteria, GTP => riboflavin/FMN/FAD (module M00125, complete in this genome):
Step 1: GTP => 2,5-Diamino-6-(5-phospho-D-ribosylamino)pyrimidin-4(3H)-one. GTP + 4 H2O <=> Formate + 2,5-Diamino-6-(5-phospho-D-ribosylamino)pyrimidin-4(3H)-one + 2 Orthophosphate (R00425, EC 3.5.4.25). Catalysed by 3,4-dihydroxy 2-butanone 4-phosphate synthase / GTP cyclohydrolase II: ribA (BAXH7_01115).
Step 2: 2,5-Diamino-6-(5-phospho-D-ribosylamino)pyrimidin-4(3H)-one => 5-Amino-6-(5'-phosphoribosylamino)uracil. 2,5-Diamino-6-(5-phospho-D-ribosylamino)pyrimidin-4(3H)-one + H2O <=> 5-Amino-6-(5'-phosphoribosylamino)uracil + Ammonia (R03459, EC 3.5.4.26). Catalysed by diaminohydroxyphosphoribosylaminopyrimidine deaminase / 5-amino-6-(5-phosphoribosylamino)uracil reductase: ribD (BAXH7_01113).
Step 3: 5-Amino-6-(5'-phosphoribosylamino)uracil => 5-Amino-6-(5'-phospho-D-ribitylamino)uracil. 5-Amino-6-(5'-phospho-D-ribitylamino)uracil + NADP+ <=> 5-Amino-6-(5'-phosphoribosylamino)uracil + NADPH + H+ (R03458, EC 1.1.1.193). Catalysed by diaminohydroxyphosphoribosylaminopyrimidine deaminase / 5-amino-6-(5-phosphoribosylamino)uracil reductase: ribD.
Step 4: 5-Amino-6-(5'-phospho-D-ribitylamino)uracil => 5-Amino-6-(1-D-ribitylamino)uracil. 5-Amino-6-(5'-phospho-D-ribitylamino)uracil + H2O <=> 5-Amino-6-(1-D-ribitylamino)uracil + Orthophosphate (R07280, EC 3.1.3.104). Catalysed by 5-amino-6-(5-phospho-D-ribitylamino)uracil phosphatase: ycsE (BAXH7_00390), yitU (BAXH7_01086), ywtE (BAXH7_03710).
Step 5: New starting compound: D-Ribulose 5-phosphate => L-3,4-Dihydroxybutan-2-one 4-phosphate. D-Ribulose 5-phosphate <=> L-3,4-Dihydroxybutan-2-one 4-phosphate + Formate (R07281, EC 4.1.99.12). Catalysed by 3,4-dihydroxy 2-butanone 4-phosphate synthase / GTP cyclohydrolase II: ribA.
Step 6: 5-Amino-6-(1-D-ribitylamino)uracil + L-3,4-Dihydroxybutan-2-one 4-phosphate => 6,7-Dimethyl-8-(D-ribityl)lumazine. 5-Amino-6-(1-D-ribitylamino)uracil + L-3,4-Dihydroxybutan-2-one 4-phosphate <=> 6,7-Dimethyl-8-(D-ribityl)lumazine + 2 H2O + Orthophosphate (R04457, EC 2.5.1.78). Catalysed by 6,7-dimethyl-8-ribityllumazine synthase: ribH (BAXH7_01116).
Step 7: 6,7-Dimethyl-8-(D-ribityl)lumazine => Riboflavin. 2 6,7-Dimethyl-8-(D-ribityl)lumazine <=> Riboflavin + 5-Amino-6-(1-D-ribitylamino)uracil (R00066, EC 2.5.1.9). Catalysed by riboflavin synthase: ribE (BAXH7_01114).
Step 8: Riboflavin => FMN. ATP + Riboflavin <=> ADP + FMN (R00549, EC 2.7.1.26). Catalysed by riboflavin kinase / FMN adenylyltransferase: ribC (BAXH7_01794).
Step 9: FMN => FAD. ATP + FMN <=> Diphosphate + FAD (R00161, EC 2.7.7.2). Catalysed by riboflavin kinase / FMN adenylyltransferase: ribC.

Further reactions:
FMN => Reduced FMN. Reduced FMN + NAD+ <=> FMN + NADH + H+ (R05705, EC 1.5.1.39). Catalysed by FMN reductase [NAD(P)H]: ycnD (BAXH7_00372).
Dimethylallyl phosphate + Reduced FMN => Prenylated FMNH2. Dimethylallyl phosphate + Reduced FMN <=> Prenylated FMNH2 + Orthophosphate (R11225, EC 2.5.1.129). Catalysed by flavin prenyltransferase: yclB (BAXH7_00336).
FMN => Reduced FMN. Reduced FMN + NADP+ <=> FMN + NADPH + H+ (R05706, EC 1.5.1.38, 1.5.1.39). Catalysed by FMN reductase (NADPH): nfrA (BAXH7_03951); FMN reductase [NAD(P)H]: ycnD.
Dimethylallyl diphosphate => Dimethylallyl phosphate. Dimethylallyl diphosphate + H2O <=> Dimethylallyl phosphate + Orthophosphate (R12896, EC 3.6.1.-). Catalysed by ADP-ribose diphosphatase: nudF (BAXH7_02468).
Prenol => Dimethylallyl phosphate. Prenol + ATP <=> Dimethylallyl phosphate + ADP (R12897, EC 2.7.1.-). Catalysed by hydroxyethylthiazole kinase: thiM (BAXH7_03974).

Modules complete in this genome:
Riboflavin biosynthesis, plants and bacteria, GTP => riboflavin/FMN/FAD (M00125)
